Egr2
Organism: Rattus norvegicus (translated from human by orthology)
Evidence: text mining, prediction, high-throughput screens or automatic expansion of pathway diagrams; not curated as such by hand
Identifier: P51774
Protein name: E3 SUMO-protein ligase EGR2

Text-mined or predicted regulation:
Csnk2a2 acts on Egr2 [NetworKIN; PMID 17570479]
Pou3f1 induces transcription of Egr2 [GEREDB; PMID 11782409, 16311519, 19922439]
Egr2 (E3 SUMO-protein ligase EGR2) induces transcription of Egr2 [ExTRI; PMID 18779345, 20506119]
Egr3 (Early growth response protein 3) induces transcription of Egr2 [ExTRI; PMID 20506119, 9915863]
A6HE26 induces transcription of Egr2 [ExTRI; PMID 8565822]
A6HIJ2 induces transcription of Egr2 [ExTRI, HOCOMOCO, ReMap, DoRothEA confidence C; PMID 16708405]
A6IIG2 induces transcription of Egr2 [GEREDB; PMID 16311519]
Egr1 induces transcription of Egr2 [ARACNe-GTEx, ExTRI, PAZAR, DoRothEA confidence D; PMID 9915863]
Etv4 induces transcription of Egr2 [GEREDB; PMID 20553903]
F1M7A3 induces transcription of Egr2 [GEREDB; PMID 15713637]
Hnf1b (Hepatocyte nuclear factor 1-beta) induces transcription of Egr2 [GEREDB; PMID 12835397]
Tp53 (Cellular tumor antigen p53) induces transcription of Egr2 [GEREDB; PMID 21042708]
Transcription factors without a cited paper, each regulates transcription of Egr2: A0A8I5ZMQ8, E2f4, Esr1, Fos, Foxa1, Gata3, Hnf4a, Mitf, Prdm14, Tal1 [PAZAR, DoRothEA confidence D]; A0A8I5ZRK7, Bcl11a, Bcl6, Crem, Nr1h3, Pax5, Pax8, Runx3, Sp4, Terf1 [ReMap, DoRothEA confidence D]; A0A8I6ASJ8 [ENCODE-proximal]; Batf [ENCODE-proximal, ReMap, DoRothEA confidence D]; Ep300, Nfkb1, Rad21, Rxra [ENCODE-distal]; Mef2a, Mef2c [ENCODE-distal, ReMap, DoRothEA confidence D]
Phosphorylation at Ser266 by Csnk2a2 [KEA; PMID 17570479]